EMBL GEMs Neomegalonema perideroedes DSM 15528: Transport, extracellular
Organism: Neomegalonema perideroedes DSM 15528
22 reactions and 12 genes.
The model file names no subsystems; reactions are grouped by the subsystem or pathway that their identifiers have in BiGG, VMH, KEGG or MetaCyc, so a group may be only a fragment of its pathway.

1. Acetoacetate transport via proton symport (ACACt2)
   Acetoacetate [extracellular space] + H+ [extracellular space] ⇌ Acetoacetate [cytosol] + H+ [cytosol]

2. Acetaldehyde reversible transport (ACALDt)
   Acetaldehyde [extracellular space] ⇌ Acetaldehyde [cytosol]
   Genes: none (spontaneous)

3. L alanine reversible transport via proton symport (ALAt2r)
   L-Alanine [extracellular space] + H+ [extracellular space] ⇌ L-Alanine [cytosol] + H+ [cytosol]
   Genes: WP_018632509.1 or WP_018632521.1

4. Alanine-Sodium symporter (ALAt4)
   L-Alanine [extracellular space] + Sodium [extracellular space] → L-Alanine [cytosol] + Sodium [cytosol]
   Genes: WP_018632509.1

5. Benzoate transport (diffusion) (BZt)
   Benzoate [extracellular space] ⇌ Benzoate [cytosol]
   Genes: none (spontaneous)

6. CO2 transporter via diffusion (CO2t)
   CO2 [extracellular space] ⇌ CO2 [cytosol]
   Genes: none (spontaneous)

7. D lactate transport via proton symport (D_LACt2)
   H+ [extracellular space] + D-Lactate [extracellular space] ⇌ H+ [cytosol] + D-Lactate [cytosol]

8. Ethanolamine transport via diffusion  extracellular (ETHAt)
   Ethanolamine [extracellular space] ⇌ Ethanolamine [cytosol]

9. Glycine reversible transport via proton symport (GLYt2r)
   Glycine [extracellular space] + H+ [extracellular space] ⇌ Glycine [cytosol] + H+ [cytosol]
   Genes: WP_018632509.1 or WP_018632521.1

10. H2O transport via diffusion (H2Ot)
   H2O [extracellular space] ⇌ H2O [cytosol]
   Genes: WP_018631716.1 (can also be spontaneous)

11. H2St
   Hydrogen sulfide [extracellular space] ⇌ Hydrogen sulfide [cytosol]
   Genes: none (spontaneous)

12. Potassium reversible transport  via proton symport (Kt2r)
   H+ [extracellular space] + Potassium [extracellular space] → H+ [cytosol] + Potassium [cytosol]
   Genes: WP_018632519.1 or WP_018633859.1 or (WP_018632519.1 and WP_018632520.1)

13. Lactose transport via proton symport (LCTSt)
   H+ [extracellular space] + Lactose [extracellular space] ⇌ H+ [cytosol] + Lactose [cytosol]

14. L lactate reversible transport via proton symport (L_LACt2r)
   H+ [extracellular space] + L-Lactate [extracellular space] ⇌ H+ [cytosol] + L-Lactate [cytosol]

15. Sodium proton antiporter  HNA is 11 (NAt3_1)
   Sodium [cytosol] + H+ [extracellular space] → H+ [cytosol] + Sodium [extracellular space]
   Genes: WP_018633376.1 or WP_018633378.1 or WP_026310362.1

16. Ammonia reversible transport (NH4t)
   Ammonium [extracellular space] ⇌ Ammonium [cytosol]
   Genes: WP_083922908.1 (can also be spontaneous)

17. O2 transport  diffusion (O2t)
   O2 [extracellular space] ⇌ O2 [cytosol]
   Genes: none (spontaneous)

18. Phosphate reversible transport via symport (PIt2r)
   H+ [extracellular space] + Phosphate [extracellular space] ⇌ H+ [cytosol] + Phosphate [cytosol]
   Genes: WP_083923000.1

19. Pyridoxine transport via diffusion (PYDXNtr)
   Pyridoxine [extracellular space] ⇌ Pyridoxine [cytosol]

20. SO4t4 2 (SO4t4_2)
   2 Sodium [extracellular space] + Sulfate [extracellular space] → 2 Sodium [cytosol] + Sulfate [cytosol]
   Genes: WP_018632947.1

21. Spermidine transport out via proton antiport (SPMDt3)
   Spermidine [cytosol] + H+ [extracellular space] → H+ [cytosol] + Spermidine [extracellular space]

22. Succinate transport via proton symport (SUCCt2r)
   H+ [extracellular space] + Succinate [extracellular space] ⇌ H+ [cytosol] + Succinate [cytosol]